Organism: Flavobacterium nackdongense. Proteins placed by automatic annotation (unreviewed entries).

Sub-pathway: 2-amino-4-hydroxy-6-hydroxymethyl-7,8-dihydropteridine diphosphate from 7,8-dihydroneopterin triphosphate
Step 3 of 4: dihydroneopterin aldolase (EC 4.1.2.25). Genes: folB (E1750_10835, A0A4P6Y8U8)
  7,8-dihydroneopterin = 6-hydroxymethyl-7,8-dihydropterin + glycolaldehyde [RHEA:10540]

Sub-pathway: 7,8-dihydrofolate from 2-amino-4-hydroxy-6-hydroxymethyl-7,8-dihydropteridine diphosphate and 4-aminobenzoate
Step 1 of 2: dihydropteroate synthase (EC 2.5.1.15). Genes: folP (E1750_05005, A0A4P6Y6T4)
  (7,8-dihydropterin-6-yl)methyl diphosphate + 4-aminobenzoate = 7,8-dihydropteroate + diphosphate [RHEA:19949]

Sub-pathway: 5,6,7,8-tetrahydrofolate from 7,8-dihydrofolate
Step 1 of 1: dihydrofolate reductase (EC 1.5.1.3). Genes: E1750_08695 (A0A4P6Y9X4)
  (6S)-5,6,7,8-tetrahydrofolate + NADP(+) = 7,8-dihydrofolate + NADPH + H(+) [RHEA:15009]

Not placed at a step:
Other members. Genes: folK (E1750_08300, A0A4P6YD41)

Pathway: tetrahydrofolate biosynthesis (cofactor biosynthesis) in Flavobacterium nackdongense.
